(R,R)-butane-2,3-diol biosynthesis in Mycobacterium simiae

Class: Polyol metabolism. Proteins placed by automatic annotation (unreviewed entries).

Sub-pathway: (R,R)-butane-2,3-diol from pyruvate
Step 2 of 3: acetolactate decarboxylase (EC 4.1.1.5). Genes: B5M45_02120 (A0A1X0YGF4)
  (2S)-2-acetolactate + H(+) = (R)-acetoin + CO2 [RHEA:21580]
